# Cysteine and methionine metabolism - Desulfocurvibacter africanus subsp. africanus
KEGG pathway daf00270
Organism: Desulfocurvibacter africanus subsp. africanus (Prokaryotes > Bacteria > Thermodesulfobacteriota > Desulfocurvibacter)
Projected from a reference pathway through KEGG orthologs, so not all of it need apply to this organism.
Only part of this genome's gene assignments is listed here.
Class: Metabolism > Amino acid metabolism

Reactions:
- S-Methyl-5-thio-D-ribose 1-phosphate <=> S-Methyl-5-thio-D-ribulose 1-phosphate (R04420, EC 5.3.1.23). Catalysed by methylthioribose-1-phosphate isomerase: Desaf_2860.
- L-Aspartate 4-semialdehyde <=> L-Homoserine. L-Homoserine + NAD+ <=> L-Aspartate 4-semialdehyde + NADH + H+ (R01773, EC 1.1.1.3). Catalysed by homoserine dehydrogenase: Desaf_2664.
- L-Aspartate 4-semialdehyde <=> L-Homoserine. L-Homoserine + NADP+ <=> L-Aspartate 4-semialdehyde + NADPH + H+ (R01775, EC 1.1.1.3). Catalysed by homoserine dehydrogenase: Desaf_2664.
- O-Acetyl-L-serine + Hydrogen sulfide => L-Cysteine. O-Acetyl-L-serine + Hydrogen sulfide <=> L-Cysteine + Acetate (R00897, EC 2.5.1.47). Catalysed by cysteine synthase: Desaf_1274.
- 5'-Methylthioadenosine => 5'-S-Methyl-5'-thioinosine. 5'-Methylthioadenosine + H2O <=> 5'-S-Methyl-5'-thioinosine + Ammonia (R09660, EC 3.5.4.31). Catalysed by 5-methylthioadenosine/S-adenosylhomocysteine deaminase: Desaf_2713.
- L-Aspartate 4-semialdehyde => L-Homocysteine. Hydrogen sulfide + L-Aspartate 4-semialdehyde + 2 Reduced ferredoxin + 2 H+ <=> L-Homocysteine + H2O + 2 Oxidized ferredoxin (R12505, EC 2.8.1.16). Catalysed by L-aspartate semialdehyde sulfurtransferase ferredoxin: Desaf_2921.
- S-Inosyl-L-homocysteine => S-Adenosyl-L-homocysteine. S-Adenosyl-L-homocysteine + H2O <=> S-Inosyl-L-homocysteine + Ammonia (R00193, EC 3.5.4.28). Catalysed by 5-methylthioadenosine/S-adenosylhomocysteine deaminase: Desaf_2713.
- 2-Oxobutanoate <=> (S)-2-Aminobutanoate. (S)-2-Aminobutanoate + 2-Oxoglutarate <=> 2-Oxobutanoate + L-Glutamate (R10991, EC 2.6.1.42). Catalysed by branched-chain amino acid aminotransferase: Desaf_0028, Desaf_0050.
- 3-Sulfino-L-alanine => 3-Sulfinylpyruvate. 3-Sulfino-L-alanine + 2-Oxoglutarate <=> 3-Sulfinylpyruvate + L-Glutamate (R02619, EC 2.6.1.1). Catalysed by aspartate aminotransferase: Desaf_0973; aspartate aminotransferase: Desaf_1752.
- Mercaptopyruvate => 3-Mercaptolactate. 3-Mercaptolactate + NAD+ <=> Mercaptopyruvate + NADH + H+ (R03104, EC 1.1.1.27). Catalysed by L-lactate dehydrogenase: Desaf_0594.
- L-Cysteine <=> Mercaptopyruvate. L-Cysteine + 2-Oxoglutarate <=> Mercaptopyruvate + Glutamate (R00896, EC 2.6.1.1). Catalysed by aspartate aminotransferase: Desaf_0973; aspartate aminotransferase: Desaf_1752.
- L-Cysteate <=> 3-Sulfopyruvate. L-Cysteate + 2-Oxoglutarate <=> 3-Sulfopyruvate + L-Glutamate (R02433, EC 2.6.1.1). Catalysed by aspartate aminotransferase: Desaf_0973; aspartate aminotransferase: Desaf_1752.
- O-Phospho-L-serine => L-Cysteine. O-Phospho-L-serine + Hydrogen sulfide <=> L-Cysteine + Orthophosphate (R07274, EC 2.5.1.47). Catalysed by cysteine synthase: Desaf_1274.

Modules complete in this genome:
- Cysteine biosynthesis, serine => cysteine (M00021)
